Organism: Mesorhizobium loti. Proteins placed by automatic annotation (unreviewed entries).

Sub-pathway: XMP from IMP
Step 1 of 1: IMP dehydrogenase (EC 1.1.1.205). Genes: guaB (AU467_11970, A0A101KX42), guaB (C8D77_1078, A0A8E2W9G3)
  IMP + NAD(+) + H2O = XMP + NADH + H(+) [RHEA:11708]

Pathway: XMP biosynthesis via de novo pathway (purine metabolism) in Mesorhizobium loti.
